Receptor: TNFRSF4
Organism: Bos taurus

Ligands in cell-cell communication lists:
- TNFSF4: listed by ConnectomeDB2025; inferred from the human pair; PMID 12134113